Phospholipid biosynthesis in Geovibrio thiophilus DSM 11263

Genome GCF_004087915.1 (Deferribacterota); 5 of 8 orthologous groups present.

- PlsC, 1-acyl-sn-glycerol-3-phosphate acyltransferase (COG0204; EC 2.3.1.51): EP073_RS01135 (WP_128465340.1, 249 aa), EP073_RS07560 (WP_128466548.1, 240 aa)
- Cls, Phosphatidylserine/phosphatidylglycerophosphate/cardiolipin synthase (COG1502; EC 2.7.8.8): EP073_RS05360 (WP_164885282.1, 141 aa), EP073_RS06255 (WP_128466309.1, 469 aa)
- Psd, Phosphatidylserine decarboxylase (COG0688; EC 4.1.1.65): EP073_RS02745 (WP_128465639.1, 211 aa)
- PgsA, Phosphatidylglycerophosphate synthase (COG0558; EC 2.7.8.5): EP073_RS06450 (WP_128466346.1, 189 aa)
- PgpA, Phosphatidylglycerophosphatase A (COG1267; EC 3.1.3.27): EP073_RS00620 (WP_128465242.1, 153 aa)
Not found in this genome: PlsB (COG2937), CdsA (COG0575), PgpB (COG0671)
